Organism: Leishmania martiniquensis. Proteins placed by automatic annotation (unreviewed entries).

Member: tRNA 4-demethylwyosine synthase (AdoMet-dependent) (EC 4.1.3.44). Genes: LSCM1_07752 (A0A836HJ03)
  N(1)-methylguanosine(37) in tRNA(Phe) + pyruvate + S-adenosyl-L-methionine = 4-demethylwyosine(37) in tRNA(Phe) + 5'-deoxyadenosine + L-methionine + CO2 + H2O [RHEA:36347]
Member: tRNA(Phe) [7-(3-amino-3-carboxypropyl)wyosine(37)-O]-methyltransferase (EC 2.1.1.290); tRNA(Phe) {7-[3-amino-3-(methoxycarbonyl)propyl]wyosine(37)-N}-methoxycarbonyltransferase (EC 2.3.1.231). Genes: LSCM1_01052 (A0A836GJY5)
  7-[(3S)-3-amino-3-carboxypropyl]wyosine(37) in tRNA(Phe) + S-adenosyl-L-methionine = 7-[(3S)-(3-amino-3-methoxycarbonyl)propyl]wyosine(37) in tRNA(Phe) + S-adenosyl-L-homocysteine [RHEA:36903]
  7-[(3S)-(3-amino-3-methoxycarbonyl)propyl]wyosine(37) in tRNA(Phe) + S-adenosyl-L-methionine + CO2 = wybutosine(37) in tRNA(Phe) + S-adenosyl-L-homocysteine + 2 H(+) [RHEA:37119]

Pathway: wybutosine-tRNA(Phe) biosynthesis (trna modification) in Leishmania martiniquensis.
